Organism: Homo sapiens
Evidence: text mining, prediction, high-throughput screens or automatic expansion of pathway diagrams; not curated as such by hand

Text-mined or predicted regulation:
1. FOS (Protein c-Fos) regulates transcription of [this gene product] [ENCODE-proximal, PAZAR, DoRothEA confidence D; PMID 20139302]
2. FOSB+JUN complex induces transcription of [this gene product] [ExTRI; PMID 21709223]
3. FOSB+JUNB complex induces transcription of [this gene product] [ExTRI; PMID 21709223]
4. FOSB+JUND complex induces transcription of [this gene product] [ExTRI; PMID 21709223]
5. FOSL1+JUN complex induces transcription of [this gene product] [ExTRI; PMID 21709223]
6. FOSL1+JUNB complex induces transcription of [this gene product] [ExTRI; PMID 21709223]
7. FOSL1+JUND complex induces transcription of [this gene product] [ExTRI; PMID 21709223]
8. FOSL2+JUN complex induces transcription of [this gene product] [ExTRI; PMID 21709223]
9. FOSL2+JUNB complex induces transcription of [this gene product] [ExTRI; PMID 21709223]
10. FOSL2+JUND complex induces transcription of [this gene product] [ExTRI; PMID 21709223]
11. FOS+JUN complex induces transcription of [this gene product] [ExTRI; PMID 21709223]
12. FOS+JUNB complex induces transcription of [this gene product] [ExTRI; PMID 21709223]
13. FOS+JUND complex induces transcription of [this gene product] [ExTRI; PMID 21709223]
14. JUN complex induces transcription of [this gene product] [ExTRI; PMID 21709223]
15. JUNB complex induces transcription of [this gene product] [ExTRI; PMID 21709223]
16. JUNB+JUND complex induces transcription of [this gene product] [ExTRI; PMID 21709223]
17. JUND complex induces transcription of [this gene product] [ExTRI; PMID 21709223]
18. JUN+JUNB complex induces transcription of [this gene product] [ExTRI; PMID 21709223]
19. JUN+JUND complex induces transcription of [this gene product] [ExTRI; PMID 21709223]
20. Transcription factors without a cited paper, each regulates transcription of [this gene product]: CEBPZ, NFE2L2, RARA, SREBF1, ZBTB11 [ReMap, DoRothEA confidence D]; EGR1, STAT1, TFAP2C [PAZAR, DoRothEA confidence D]; GABPA, NFYB, PBX3, SP1, SP2 [ENCODE-proximal]; HNF4A [JASPAR, PAZAR, DoRothEA confidence C]; IRF3 [ARACNe-GTEx, ReMap, DoRothEA confidence C]; NFYA [ENCODE-proximal, ReMap, DoRothEA confidence D]

Target: SHARPIN
Identifier: Q9H0F6
Protein name: Sharpin